# Styrene degradation - Alterisphingorhabdus coralli
KEGG pathway acoa00643
Organism: Alterisphingorhabdus coralli (Prokaryotes > Bacteria > Alphaproteobacteria > Alterisphingorhabdus)
Derived from the reference map by orthology, which does not show that the pathway is active here.
Only part of this genome's gene assignments is listed here.
Class: Metabolism > Xenobiotics biodegradation and metabolism

Reactions
  4-Maleylacetoacetate <=> 4-Fumarylacetoacetate (R03181, EC 5.2.1.2). Catalysed by maleylacetoacetate isomerase: RB602_02125.
